Teichoic acid biosynthesis - Spongiibacter nanhainus
KEGG pathway snan00552
Organism: Spongiibacter nanhainus (Prokaryotes > Bacteria > other Gammaproteobacteria > Spongiibacter)
Derived from the reference map by orthology, which does not show that the pathway is active here.
Only part of this genome's gene assignments is listed here.
Class: Metabolism > Glycan biosynthesis and metabolism

Reactions
di-trans,poly-cis-Undecaprenyl diphosphate => di-trans,poly-cis-Undecaprenyl phosphate. di-trans,poly-cis-Undecaprenyl diphosphate + H2O <=> di-trans,poly-cis-Undecaprenyl phosphate + Orthophosphate (R05627, EC 3.6.1.27). Catalysed by undecaprenyl-diphosphatase: I6N98_05090.
